Cellular respiration > oxidative phosphorylation > NADH dehydrogenase complex > non-core modules > component NDUFC1
Cardamine hirsuta, MapMan bin assignment (PLAZA 5.0)

Identifier: 2.4.1.4.6
Parent bin: Cellular respiration > oxidative phosphorylation > NADH dehydrogenase complex > non-core modules

Genes assigned to this bin (1):
- CARHR248750
